Organism: Bacillus yapensis. Proteins placed by automatic annotation (unreviewed entries).

Sub-pathway: L-glutamate from L-proline
Step 1 of 2: proline dehydrogenase (EC 1.5.5.2). Genes: EKG37_08520 (A0A3S0LDX9)
  L-proline + a quinone = (S)-1-pyrroline-5-carboxylate + a quinol + H(+) [RHEA:23784]
Step 2 of 2: L-glutamate gamma-semialdehyde dehydrogenase (EC 1.2.1.88). Genes: pruA (EKG37_20875, A0A3S0REY0)
  L-glutamate 5-semialdehyde + NAD(+) + H2O = L-glutamate + NADH + 2 H(+) [RHEA:30235]

Pathway: L-proline degradation into L-glutamate (amino-acid degradation) in Bacillus yapensis.
